Organism: Psychroflexus torquis ATCC 700755, genome GCF_000153485.2 (Bacteroidota); 6 of 9 orthologous groups of one pathway present.

- SecA, Preprotein translocase subunit SecA (COG0653): P700755_RS07240 (WP_015024058.1, 1119 aa)
- SecE, Preprotein translocase subunit SecE (COG0690): P700755_RS19370 (WP_015024892.1, 65 aa)
- SecY, Preprotein translocase subunit SecY (COG0201): P700755_RS04630 (WP_015023579.1, 446 aa)
- Srp, Signal recognition particle GTPase Srp/Ffh (COG0541): P700755_RS14035 (WP_015025303.1, 442 aa)
- FtsY, Signal recognition particle GTPase FtsY (COG0552): P700755_RS12030 (WP_015024933.1, 319 aa)
- YidC, Membrane protein insertase Oxa1/YidC/SpoIIIJ (COG0706): P700755_RS14115 (WP_015025319.1, 636 aa)
Not found in this genome: SecB (COG1952), SecG (COG1314), Oxa1 (COG1422)

Pathway or system: Sec pathway.
